MapMan bin: Photosynthesis > photorespiration > glycine decarboxylase complex
Species: Beta vulgaris
Database: MapMan bin assignment (PLAZA 5.0)
Identifier: 1.3.4
Parent bin: Photosynthesis > photorespiration
Child terms with annotated genes: Photosynthesis > photorespiration > glycine decarboxylase complex > glycine dehydrogenase component P-protein (1); Photosynthesis > photorespiration > glycine decarboxylase complex > aminomethyltransferase component T-protein (1); Photosynthesis > photorespiration > glycine decarboxylase complex > dihydrolipoyl dehydrogenase component L-protein (1); Photosynthesis > photorespiration > glycine decarboxylase complex > lipoamide-containing component H-protein (2)

Photosynthesis > photorespiration > glycine decarboxylase complex > glycine dehydrogenase component P-protein (1):
EL10Ac2g03886

Photosynthesis > photorespiration > glycine decarboxylase complex > aminomethyltransferase component T-protein (1):
EL10Ac6g15683

Photosynthesis > photorespiration > glycine decarboxylase complex > dihydrolipoyl dehydrogenase component L-protein (1):
EL10Ac3g06287

Photosynthesis > photorespiration > glycine decarboxylase complex > lipoamide-containing component H-protein (2):
EL10Ac2g04891 EL10Ac5g12162
